DTDP-L-rhamnose biosynthesis in Glutamicibacter soli

Class: Carbohydrate biosynthesis. Proteins placed by automatic annotation (unreviewed entries).

Other members. Genes: C1H84_14740 (A0A365YB91)
